glucosinolate biosynthesis from hexahomomethionine

Organism: Zea mays CML69
Source: MaizeGDB_E2P2_CML69 E2P2 pathway table (computationally predicted pathway/genome database)

Identifier: PWYQT-4475
Pathway class: Glucosinolate Biosynthesis
Linked pathways: 10-(methylsulfanyl)-2-oxodecanoate -> aliphatic glucosinolate biosynthesis, side chain elongation cycle
Evidence in the reference record: experimental
References: PMID 19483696, 20303821, 18799661

Summary (from the reference record of this pathway):
Glucosinolates are nitrogen and sulfur containing secondary metabolites found mainly in the order Capparales, which includes crop plants such as oilseed rape, and the model plant Arabidopsis of the Brassicaceae family. Glucosinolates play an important role in plant defense. They also give the typical sharp taste and odor to many members of the Brassicaceae family such as mustard. Glucosinolates are derived from amino acids including methionine, phenylalanine and tyrosine, or tryptophan and are grouped into aliphatic, aromatic, and indolic glucosinolates, respectively. Most of our knowledge on glucosinolate metabolism came from studies in Arabidopsis. Arabidopsis accumulates over 30 different glucosinolates, of which the majority are aliphatic glucosinolates derived from chain elongated methionine (range from homomethionine to hexahomomethionine) (compare aliphatic glucosinolate biosynthesis, side chain elongation cycle). The profile of these glucosinolates varies a lot among Arabidopsis ecotypes, a result of allelic variation of the genes involved in glucosinolate biosynthesis. The conversion of aldoxime to thiohydroximate in glucosinolate biosynthesis involves the incorporation of reduced sulfur. Cysteine was previously suggested to be the sulfur-donor. Recent evidence indicates, however, glutathione is more likely to be the sulfur-donating molecule [PMID 19483696].

Steps:
1. L-hexahomomethionine + 2 dioxygen + 2 reduced [NADPH-hemoprotein reductase] => 3 H2O + CO2 + 2 oxidized [NADPH-hemoprotein reductase] + (E)-9-(methylthio)nonanaldoxime (EC 1.14.14; RXNQT-4313)
   no enzyme is linked to this step in the database
2. (E)-9-(methylthio)nonanaldoxime + dioxygen + a reduced [NADPH-hemoprotein reductase] => 1-aci-nitro-9-(methylsulfanyl)nonane + an oxidized [NADPH-hemoprotein reductase] + H2O (RXN-11419)
   no enzyme is linked to this step in the database
3. 1-aci-nitro-9-(methylsulfanyl)nonane + glutathione => (E)-1-(glutathion-S-yl)-N-hydroxy-ω-(methylsulfanyl)nonan-1-imine + H2O (RXN-11427; spontaneous)
4. (E)-1-(glutathion-S-yl)-N-hydroxy-ω-(methylsulfanyl)nonan-1-imine + H2O => (E)-1-(L-cysteinylglycin-S-yl)-N-hydroxy-ω-(methylsulfanyl)nonan-1-imine + L-glutamate (EC 3.4.19.16; RXN-11435)
   enzyme: glucosinolate gamma-glutamyl hydrolase, encoded by Zm00020ab053910, Zm00020ab100480, Zm00020ab209650, Zm00020ab220220
5. (E)-1-(L-cysteinylglycin-S-yl)-N-hydroxy-ω-(methylsulfanyl)nonan-1-imine + H2O => 9-(methylthio)nonyl-thiohydroximate + L-seryl-glycine (EC 4.4.1; RXN-11443)
   no enzyme is linked to this step in the database
6. UDP-α-D-glucose + 9-(methylthio)nonyl-thiohydroximate => H+ + 8-(methylthio)octyldesulfoglucosinolate + UDP (EC 2.4.1.195; RXNQT-4328)
   no enzyme is linked to this step in the database
7. 8-(methylthio)octyldesulfoglucosinolate + 3'-phosphoadenylyl-sulfate => adenosine 3',5'-bisphosphate + H+ + 8-(methylthio)octyl-glucosinolate (EC 2.8.2; RXNQT-4333)
   enzyme: enzyme, encoded by Zm00020ab053710
8. 8-(methylthio)octyl-glucosinolate + dioxygen + NADPH + H+ => 8-(methylsulfinyl)octyl-glucosinolate + H2O + NADP+ (EC 1.14.13.237; RXNQT-4338)
   enzyme: aliphatic glucosinolate S-oxygenase, encoded by Zm00020ab000360, Zm00020ab023260, Zm00020ab023590, Zm00020ab302720

Genes (9): Zm00020ab053910, Zm00020ab100480, Zm00020ab209650, Zm00020ab220220, Zm00020ab053710, Zm00020ab000360, Zm00020ab023260, Zm00020ab023590, Zm00020ab302720
